Methylglyoxal Metabolism in Saccharomonospora cyanea NA 134
Subsystem of EMBL GEMs Saccharomonospora cyanea NA 134, a genome-scale metabolic model of Saccharomonospora cyanea NA 134. It holds 4 reactions and 8 genes.
The model file names no subsystems; reactions are grouped by the subsystem or pathway that their identifiers have in BiGG, VMH, KEGG or MetaCyc, so a group may be only a fragment of its pathway.

reaction | equation | compartment | EC | gene rule | PMID
MGSA: Methylglyoxal synthase | Dihydroxyacetone phosphate -> Methylglyoxal + Phosphate | cytosol | 4.2.3.3 | WP_005457091.1 (can also be spontaneous) | -
ALR2: Aldose reductase (methylglyoxal) | H+ + Methylglyoxal + Nicotinamide adenine dinucleotide phosphate - reduced -> Acetol + Nicotinamide adenine dinucleotide phosphate | cytosol | 1.1.1.- | WP_005454524.1 or WP_005457283.1 or WP_005458860.1 or WP_043536439.1 | -
LGTHL: Lactoylglutathione lyase | Reduced glutathione + Methylglyoxal -> (R)-S-Lactoylglutathione | cytosol | 4.4.1.5 | WP_005456367.1 | -
GLYOX: Hydroxyacylglutathione hydrolase | H2O + (R)-S-Lactoylglutathione -> Reduced glutathione + H+ + D-Lactate | cytosol | 3.1.2.6 | WP_005455138.1 or WP_043537309.1 | -

Genes: WP_005454524.1, WP_005457283.1, WP_005458860.1, WP_043536439.1, WP_005455138.1, WP_043537309.1, WP_005456367.1, WP_005457091.1